One subsystem of EMBL GEMs Streptosporangium roseum DSM 43021, a genome-scale metabolic model of Streptosporangium roseum DSM 43021: 11 reactions and 8 genes.
The model file names no subsystems; reactions are grouped by the subsystem or pathway that their identifiers have in BiGG, VMH, KEGG or MetaCyc, so a group may be only a fragment of its pathway.

reaction | equation | compartment | EC | gene rule | PMID
Alpha amylase | Starch -> Dextrin | extracellular space | 3.2.1.1 | WP_012890020.1 | -
Aldehyde dehydrogenase  propanal  NAD | H2O + NAD+ + Propanal -> 2 H+ + NADH + Propionate (n-C3:0) | cytosol | - | WP_012893932.1 | -
Aldehyde dehydrogenase  aminoacetaldehyde  NAD | H2O + NAD+ + Aminoacetaldehyde -> Glycine + H+ + NADH | cytosol | - | WP_012893932.1 | -
Aldehyde dehydrogenase  hexanal  NAD | H2O + NAD+ + Hexanal -> 2 H+ + Hexanoate (n-C6:0) + NADH | cytosol | 1.2.1.3, 1.2.1.36, 1.2.1.48 | WP_012893932.1 | -
Arabinose reductase | L-Arabinose + H+ + NADPH <-> NADP+ + L Arabinitol | cytosol | 1.1.1.2, 1.1.1.21 | WP_012894338.1 | -
FORAMD | H2O + Formamide -> Formate + Ammonium | cytosol | 3.5.1.49 | WP_012893892.1 or WP_081453184.1 | -
Glyoxalate carboligase | 2 Glyoxylate + H+ -> CO2 + 2 Hydroxy 3 oxopropanoate | cytosol | 4.1.1.47 | - | -
2 hydroxy 3 oxopropionate reductase  NAD | (R)-Glycerate + NAD+ <-> H+ + NADH + 2 Hydroxy 3 oxopropanoate | cytosol | 1.1.1, 1.1.1.60 | WP_012887675.1 | -
Alpha N arabinofuranosidase | 3 H2O + Alpha L Arabinan -> 3 L-Arabinose | extracellular space | - | WP_081453094.1 | -
Methyl cis aconitase | 2-Methylcitrate <-> Methylisocitrate | cytosol | - | - | -
Salicin 6 phosphate glucohydrolase | H2O + Salicin 6-phosphate -> D-Glucose 6-phosphate + 2 Hydroxymethyl phenol | cytosol | 3.2.1.86 | WP_012892304.1 | -

Subsystem: Carbohydrates and related molecules